A KEGG organism pathway
Organism: Lotus japonicus (Eukaryotes > Plants > Eudicots > Pea family)
Projected from a reference pathway through KEGG orthologs, so not all of it need apply to this organism.

Interactions and regulation (reference wiring, genes placed by orthology)
Lj0g3v0004229.1 [DRS2] group (Lj0g3v0004229.1 [DRS2], Lj1g3v2471250.1 [DRS2], Lj1g3v2471250.2 [DRS2], Lj0g3v0104529.1 [DRS2], Lj2g3v1353620.2 [DRS2], Lj0g3v0253989.2 [DRS2], Lj0g3v0253989.1 [DRS2]) binds Lj4g3v2298180.1 [TMEM30] group (Lj4g3v2298180.1 [TMEM30], Lj1g3v3975710.1 [TMEM30], Lj1g3v3975710.2 [TMEM30], Lj0g3v0342489.1 [TMEM30], Lj1g3v4647660.1 [TMEM30], Lj6g3v1093340.1 [TMEM30]).
Lj0g3v0004229.1 [DRS2] group changes state to Phosphatidylserine.
Lj3g3v0180800.1 [RAB5C] group (Lj3g3v0180800.1 [RAB5C], Lj3g3v0180800.2 [RAB5C], Lj0g3v0049129.1 [RAB5C], Lj6g3v0366940.2 [RAB5C], Lj6g3v0366950.1 [RAB5C], Lj2g3v2507950.1 [RAB5C], Lj6g3v0366940.1 [RAB5C]) binds Lj3g3v0718650.1 [VPS3] group (Lj3g3v0718650.1 [VPS3], Lj3g3v0718650.2 [VPS3], Lj3g3v2517500.2 [VPS8], Lj3g3v2517500.3 [VPS8], Lj1g3v3329860.1 [VPS11], Lj6g3v0927490.1 [VPS16], Lj6g3v0927490.2 [VPS16], Lj3g3v2769380.1 [VPS18], Lj3g3v2769380.2 [VPS18], Lj5g3v1796800.1 [VPS33A]).
S-Adenosyl-L-methionine activates Lj1g3v4921070.1 [DNMT3].
Lj1g3v4921070.1 [DNMT3] indirectly inhibits Lj2g3v2856060.1 [DUSP2S].
Lj0g3v0274609.1 [PQLC2] group (Lj0g3v0274609.1 [PQLC2], Lj0g3v0274609.2 [PQLC2], Lj0g3v0274609.3 [PQLC2], Lj1g3v4058560.1 [PQLC2], Lj1g3v4058560.2 [PQLC2], Lj4g3v0924510.1 [PQLC2], Lj4g3v0924510.2 [PQLC2], Lj2g3v1817270.1 [PQLC2]) changes state to L-Arginine.
Lj1g3v3329860.1 [VPS11] group (Lj1g3v3329860.1 [VPS11], Lj6g3v0927490.1 [VPS16], Lj6g3v0927490.2 [VPS16], Lj3g3v2769380.1 [VPS18], Lj3g3v2769380.2 [VPS18], Lj5g3v1796800.1 [VPS33A], Lj2g3v1757300.1 [VPS39], Lj0g3v0259479.1 [VPS39], Lj3g3v3026750.1 [VPS41], Lj0g3v0362529.1 [VPS41], Lj0g3v0362529.2 [VPS41]) binds Lj5g3v1889520.1 [RAB7A] group (Lj5g3v1889520.1 [RAB7A], Lj5g3v1889520.2 [RAB7A], Lj5g3v1889510.1 [RAB7A], Lj0g3v0271919.1 [RAB7A], Lj0g3v0286999.1 [RAB7A], Lj0g3v0287009.1 [RAB7A], Lj4g3v2786890.1 [RAB7A], Lj3g3v3338580.1 [RAB7A]).

Genes
Lj6g3v2081330.1: - [K04718; EC 2.7.1.91]
Lj2g3v0890200.1: - [K04368; EC 2.7.12.2]
Lj1g3v4921070.1: - [K17398; EC 2.1.1.37]
Lj1g3v1733460.1: - [K05853; EC 7.2.2.10]
Lj2g3v2856060.1: - [K04459; EC 3.1.3.16, 3.1.3.48]
Lj0g3v0004229.1: - [K14802; EC 7.6.2.1]
Lj1g3v2471250.1: - [K14802; EC 7.6.2.1]
Lj1g3v2471250.2: - [K14802; EC 7.6.2.1]
Lj0g3v0104529.1: - [K14802; EC 7.6.2.1]
Lj2g3v1353620.2: - [K14802; EC 7.6.2.1]
Lj0g3v0253989.2: - [K14802; EC 7.6.2.1]
Lj0g3v0253989.1: - [K14802; EC 7.6.2.1]
Lj4g3v2298180.1: - [K26935]
Lj1g3v3975710.1: - [K26935]
Lj1g3v3975710.2: - [K26935]
Lj0g3v0342489.1: - [K26935]
Lj1g3v4647660.1: - [K26935]
Lj6g3v1093340.1: - [K26935]
Lj1g3v2185270.1: - [K04392]
Lj1g3v2185270.2: - [K04392]
Lj1g3v2185260.1: - [K04392]
Lj1g3v2185280.1: - [K04392]
Lj2g3v1670990.1: - [K04392]
Lj2g3v1670990.2: - [K04392]
Lj1g3v0415230.1: - [K04392]
Lj0g3v0167719.1: - [K04392]
Lj2g3v0813080.1: - [K04392]
Lj1g3v3331690.3: - [K04392]
Lj3g3v2838500.1: - [K04392]
Lj3g3v3453430.1: - [K04392]
Lj1g3v2839220.2: - [K08057]
Lj3g3v3326000.1: - [K08057]
Lj3g3v3326000.2: - [K08057]
Lj5g3v1514670.1: - [K08057]
Lj3g3v0180800.1: - [K07889]
Lj3g3v0180800.2: - [K07889]
Lj0g3v0049129.1: - [K07889]
Lj6g3v0366940.2: - [K07889]
Lj6g3v0366950.1: - [K07889]
Lj2g3v2507950.1: - [K07889]
Lj6g3v0366940.1: - [K07889]
Lj3g3v0718650.1: - [K20177]
Lj3g3v0718650.2: - [K20177]
Lj3g3v2517500.2: - [K20178]
Lj3g3v2517500.3: - [K20178]
Lj1g3v3329860.1: - [K20179]
Lj6g3v0927490.1: - [K20180]
Lj6g3v0927490.2: - [K20180]
Lj3g3v2769380.1: - [K20181]
Lj3g3v2769380.2: - [K20181]
Lj5g3v1796800.1: - [K20182]
Lj2g3v1757300.1: - [K20183]
Lj0g3v0259479.1: - [K20183]
Lj3g3v3026750.1: - [K20184]
Lj0g3v0362529.1: - [K20184]
Lj0g3v0362529.2: - [K20184]
Lj5g3v1889520.1: - [K07897; EC 3.6.5.2]
Lj5g3v1889520.2: - [K07897; EC 3.6.5.2]
Lj5g3v1889510.1: - [K07897; EC 3.6.5.2]
Lj0g3v0271919.1: - [K07897; EC 3.6.5.2]
Lj0g3v0286999.1: - [K07897; EC 3.6.5.2]
Lj0g3v0287009.1: - [K07897; EC 3.6.5.2]
Lj4g3v2786890.1: - [K07897; EC 3.6.5.2]
Lj3g3v3338580.1: - [K07897; EC 3.6.5.2]
Lj0g3v0274609.1: - [K23678]
Lj0g3v0274609.2: - [K23678]
Lj0g3v0274609.3: - [K23678]
Lj1g3v4058560.1: - [K23678]
Lj1g3v4058560.2: - [K23678]
Lj4g3v0924510.1: - [K23678]
Lj4g3v0924510.2: - [K23678]
Lj2g3v1817270.1: - [K23678]
Lj0g3v0314289.1: - [K01476; EC 3.5.3.1]
Lj0g3v0314289.2: - [K01476; EC 3.5.3.1]
Lj3g3v2740700.1: - [K01476; EC 3.5.3.1]
Lj3g3v2740700.2: - [K01476; EC 3.5.3.1]
Lj3g3v2739670.1: - [K01476; EC 3.5.3.1]
Lj1g3v2264900.1: - [K01581; EC 4.1.1.17]
Lj1g3v2264910.1: - [K01581; EC 4.1.1.17]
Lj1g3v3904490.1: - [K00411; EC 7.1.1.8]
Lj2g3v2876120.1: - [K01052; EC 3.1.1.13]
Lj0g3v0349529.1: - [K01052; EC 3.1.1.13]
Lj6g3v0204560.1: - [K01052; EC 3.1.1.13]

The pathway described above: Efferocytosis - Lotus japonicus
KEGG pathway lja04148
Class: Cellular Processes > Transport and catabolism
